Pathway: Tyrosine metabolism - Rhodomicrobium vannielii
KEGG pathway rva00350
Organism: Rhodomicrobium vannielii (Prokaryotes > Bacteria > Alphaproteobacteria > Rhodomicrobium)
Genes are placed on KEGG's reference pathway by orthology. The organism may not use every step.
Class: Metabolism > Amino acid metabolism

## Reactions
* L-Tyrosine <=> 3-(4-Hydroxyphenyl)pyruvate. L-Tyrosine + 2-Oxoglutarate <=> 3-(4-Hydroxyphenyl)pyruvate + L-Glutamate (R00734, EC 2.6.1.1, 2.6.1.9). Catalysed by aspartate aminotransferase: Rvan_1278; histidinol-phosphate aminotransferase: Rvan_3048.
* 3,4-Dihydroxy-L-phenylalanine => Dopamine. 3,4-Dihydroxy-L-phenylalanine <=> Dopamine + CO2 (R02080, EC 4.1.1.28). Catalysed by aromatic-L-amino-acid/L-tryptophan decarboxylase: Rvan_3231.
* L-Tyrosine <=> Phenol. L-Tyrosine + H2O <=> Phenol + Pyruvate + Ammonia (R00728, EC 4.1.99.2). Catalysed by tyrosine phenol-lyase: Rvan_2623.
* L-Tyrosine => Tyramine. L-Tyrosine <=> Tyramine + CO2 (R00736, EC 4.1.1.28). Catalysed by aromatic-L-amino-acid/L-tryptophan decarboxylase: Rvan_3231.
* Succinate semialdehyde => Succinate. Succinate semialdehyde + NAD+ + H2O <=> Succinate + NADH + H+ (R00713, EC 1.2.1.16). Catalysed by succinate-semialdehyde dehydrogenase / glutarate-semialdehyde dehydrogenase: Rvan_2331, Rvan_2423.
* Succinate semialdehyde => Succinate. Succinate semialdehyde + NADP+ + H2O <=> Succinate + NADPH + H+ (R00714, EC 1.2.1.16, 1.2.1.79). Catalysed by succinate-semialdehyde dehydrogenase / glutarate-semialdehyde dehydrogenase: Rvan_2331, Rvan_2423.
* 3,4-Dihydroxyphenylethyleneglycol <=> 3,4-Dihydroxymandelaldehyde. 3,4-Dihydroxyphenylethyleneglycol + NAD+ <=> 3,4-Dihydroxymandelaldehyde + NADH + H+ (R04880, EC 1.1.1.1). Catalysed by S-(hydroxymethyl)glutathione dehydrogenase / alcohol dehydrogenase: Rvan_0682; alcohol dehydrogenase: Rvan_1029.
